Organism: Carpinus fangiana
Source: MapMan bin assignment (PLAZA 5.0)

Genes assigned to this bin (1):
- Cfa008134

MapMan bin: Nucleotide metabolism > deoxynucleotides > salvage pathway > multisubstrate deoxyribonucleoside kinase (TK2)
Identifier: 6.3.2.2
Parent bin: Nucleotide metabolism > deoxynucleotides > salvage pathway
